Organism: Secale cereale
Source: MapMan bin assignment (PLAZA 5.0)

Genes assigned to this bin (1):
- GWHGASIY003998

MapMan bin: Protein modification > phosphorylation > CAMK protein kinase superfamily > protein kinase (CCaMK)
Identifier: 18.4.5.8
Parent bin: Protein modification > phosphorylation > CAMK protein kinase superfamily
